Organism: Candidatus Sulfidibacterium hydrothermale, genome GCF_020149915.1 (Bacteroidota); 3 of 8 orthologous groups of one pathway present.

- UbiE, Ubiquinone/menaquinone biosynthesis C-methylase UbiE/MenG (COG2226): LA303_RS01220 (WP_240526121.1, 299 aa), LA303_RS06285 (WP_240527070.1, 275 aa), LA303_RS08670 (WP_240524884.1, 231 aa), LA303_RS10890 (WP_240525424.1, 219 aa), LA303_RS12095 (WP_240525638.1, 205 aa)
- BioF, 7-keto-8-aminopelargonate synthetase (COG0156; EC 2.3.1.47): LA303_RS02020 (WP_240526274.1, 399 aa), LA303_RS04680 (WP_240526773.1, 414 aa), LA303_RS11270 (WP_240525491.1, 361 aa), LA303_RS11650 (WP_240525555.1, 422 aa), LA303_RS13070 (WP_240525822.1, 396 aa)
- BirA2, Biotin-protein ligase (COG0340; EC 6.3.4.15): LA303_RS07100 (WP_240524593.1, 272 aa)
Not found in this genome: CypX (COG2124), BioW (COG1424), BioA (COG0161), BioD (COG0132), BioB (COG0502)

Pathway or system: Biotin biosynthesis.
